Metabolism

Organism: Schizosaccharomyces pombe
Source: Reactome R-SPO-1430728; GO: metabolic process (GO:0008152)

Inferred computationally, by protein orthology, from the curated human pathway; names of forms and residue numbers follow that pathway's proteins.

Contains the pathways:
- Carbohydrate metabolism
- Porphyrin metabolism
- Biological oxidations
- Integration of energy metabolism
- Amino acid and derivative metabolism
- Pyrophosphate hydrolysis
- Aerobic respiration and respiratory electron transport
- Nucleotide metabolism
- Metabolism of nitric oxide: NOS3 activation and regulation
- Inositol phosphate metabolism
- Metabolism of vitamins and cofactors
- Metabolism of lipids
- Mitochondrial iron-sulfur cluster biogenesis

Genes (sub-pathways included) (435): MDH1, SPAC1039.03, SPAC1039.07c, SPAC1093.02, SPAC11D3.15, SPAC13C5.01c, SPAC13G7.12c, SPAC144.17c, SPAC14C4.07, SPAC15E1.04, SPAC15E1.05c, SPAC16C9.02c, SPAC16E8.17c, SPAC17A5.13, SPAC17H9.08, SPAC1805.16c, SPAC1851.02, SPAC19A8.03, SPAC19G12.09, SPAC1A6.02, SPAC1B1.02c, SPAC1F12.07, SPAC1F12.08, SPAC20G8.02, SPAC22A12.10, SPAC23A1.14c, SPAC24C9.02c, SPAC24C9.06c, SPAC24C9.12c, SPAC26F1.07, SPAC31A2.04c, SPAC31G5.05c, SPAC3A11.10c, SPAC3C7.01c, SPAC4A8.14, SPAC4F10.18, SPAC4H3.09, SPAC56E4.03, SPAC5H10.12c, SPAC644.05c, SPAC6B12.04c, SPAC6G10.03c, SPAC6G10.04c, SPAC732.02c, SPAC7D4.09c, SPAC806.06c, SPAC823.11, SPAC869.05c, SPAC890.06, SPAC8E11.04c, SPAC9.02c, SPAC9E9.09c, SPAC9G1.08c, SPAC9G1.10c, SPAP11E10.01, SPAPB1A10.07c, SPAPB1A11.02, SPAPB1A11.03, SPBC106.03, SPBC119.03, SPBC1198.05, SPBC12C2.07c, SPBC1348.10c, SPBC13A2.03, SPBC14F5.13c, SPBC1539.06, SPBC1539.07c, SPBC1604.04, SPBC1703.07, SPBC1703.08c, SPBC1773.13, SPBC1778.03c, SPBC1778.07, SPBC19C2.15c, SPBC19F5.03, SPBC26H8.16, SPBC29A10.16c, SPBC2F12.05c, SPBC2G2.13c, SPBC31F10.02, SPBC31F10.03, SPBC32F12.10, SPBC354.07c, SPBC354.09c, SPBC3H7.02, SPBC3H7.07c, SPBC4.06, SPBC428.14, SPBC4B4.01c, SPBC4C3.09, SPBC530.09c, SPBC577.10, SPBC646.07c, SPBC646.16, SPBC660.16, SPBC713.03, SPBC725.01, SPBC725.05c, SPBC839.16, SPBC8E4.03, SPBC8E4.04, SPBP35G2.12, SPBPB10D8.02c, SPBPB21E7.04c, SPCC1020.07, SPCC1020.13c, SPCC1183.03c, SPCC1281.06c, SPCC13B11.04c, SPCC1450.15, SPCC14G10.01, SPCC162.03, SPCC1620.06c, SPCC1620.08, SPCC1672.03c, SPCC16C4.10, SPCC1795.05c, SPCC18.10, SPCC1827.02c, SPCC1840.05c, SPCC191.02c, SPCC23B6.01c, SPCC4B3.18, SPCC553.02, SPCC569.07, SPCC61.03, SPCC70.03c, SPCC737.06c, SPCC830.10, SPCC965.12, SPCC970.08, aat2, abc2, abc3, ada1, ade1, ade10, ade2, ade3, ade8, ade9, adi1, adk1, ado1, agl1, ale1, alm1, alt1, amk2, amo1, ams1, anc1, aps1, apt1, arf1, arg11, arg3, arg4, arg82, argx, arh1, aru1, arv1, asn1, asp1, ats1, bpl1, car1, car2, cbs2, ccr1, ceo2, cgs1, cho1, cir2, cit1, cob, coq3, coq4, coq5, coq6, coq7, coq8, coq9, cox10, cps1, crd1, css1, cut11, cut6, cyc1, cyt1, dak2, dao1, dfr1, dga1, dld1, dlp1, dpp1, dps1, dug1, eca39, emi5, eno101, eno102, erg1, erg11, erg12, erg24, erg25, erg26, erg32, erg7, erg9, etf1, etf2, etp1, etr1, fap1, fap7, fbp1, fit1, fmn1, fps1, fum1, fyu1, gal10, gcs1, gcv1, gcv2, gcv3, gdp1, ggt1, ggt2, gln1, glo1, glo2, gpd1, gpd2, gpd3, grx5, gsa1, gto1, gto2, gua1, gua2, gut2, hac1, hcs1, hem1, hem12, hem13, hem14, hem15, hem2, hem3, hmg1, hmt1, hxk1, hxk2, idh1, idh2, idi1, idp1, ipp1, isa1, isa2, isd11, isu1, its3, jac1, kes1, kgd1, kgd2, kgd4, lac1, lag1, lap2, lat1, lcb4, lcf1, lcf2, let1, lsb6, lys9, mam1, mas2, mct1, mdl1, met14, met7, met9, mgl1, mri1, mtq2, mts2, mug136, mug182, mug87, mvd1, nad1, ndk1, ned1, new18, nfs1, nrk1, nsp1, nte1, nup107, nup120, nup131, nup184, nup186, nup189, nup40, nup44, nup45, nup61, nup82, nup85, oaa1, obp1, omt2, osh3, pam1, pcd1, pck1, pck2, pda1, pdb1, pfa3, pfk1, pgi1, pgk1, pgr1, pi047, pi069, pik1, pik3, pis1, pka1, pkp1, plb1, plb2, plb3, plb4, plb5, plc1, pld1, pmd1, por1, ppn1, ppt1, pre10, pre3, pre6, pre8, pro1, pro3, ptn1, pts1, pup1, pup2, pup3, pyk1, pyr1, qcr1, qcr6, qcr7, qcr8, qcr9, rae1, rip1, rki1, rmt2, rpn1, rpn11, rpn12, rpn1301, rpn2, rpn3, rpn501, rpn502, rpn6, rpn7, rpn8, rpn9, rpt1, rpt3, rpt4, sam1, sbp1, sck1, sck2, sdh1, sdh2, sdh3, sdh4, sec13, seh1, shm2, snr1, spa1, spe1, spe2, sry1, ssc1, ssp2, stt4, swo1, syj1, syj2, tal1, tbp1, tdh1, tim54, tms1, tnr3, tpi1, trm112, tum1, uba4, ugo1, ups1, ura1, ura3, ura7, urk1, utr4, vps15, wos2, xks1, ymc1, ynd1, zwf1